# Carbohydrate metabolism > sorbitol metabolism > aldose 6-phosphate reductase

Organism: Actinidia chinensis
Source: MapMan bin assignment (PLAZA 5.0)

Genes assigned to this bin (1):
- Actinidia27855

Identifier: 3.5.1
Parent bin: Carbohydrate metabolism > sorbitol metabolism
